TRNA-queuosine biosynthesis in Solidesulfovibrio aerotolerans

Class: tRNA modification. Proteins placed by automatic annotation (unreviewed entries).

Member: preQ1 synthase (EC 1.7.1.13). Genes: queF (GTA51_08555, A0A7C9ILX4)
  7-aminomethyl-7-carbaguanine + 2 NADP(+) = 7-cyano-7-carbaguanine + 2 NADPH + 3 H(+) [RHEA:13409]
Member: tRNA-guanosine(34) preQ1 transglycosylase (EC 2.4.2.29). Genes: tgt (GTA51_03260, A0A7C9MZ80)
  7-aminomethyl-7-carbaguanine + guanosine(34) in tRNA = 7-aminomethyl-7-carbaguanosine(34) in tRNA + guanine [RHEA:24104]
Member: S-adenosylmethionine:tRNA ribosyltransferase-isomerase (EC 2.4.99.17). Genes: queA (GTA51_04955, A0A7C9IKW6)
  7-aminomethyl-7-carbaguanosine(34) in tRNA + S-adenosyl-L-methionine = epoxyqueuosine(34) in tRNA + adenine + L-methionine + 2 H(+) [RHEA:32155]
Member: epoxyqueuosine reductase (EC 1.17.99.6). Genes: queH (GTA51_18665, A0A7C9MR26)
  epoxyqueuosine(34) in tRNA + AH2 = queuosine(34) in tRNA + A + H2O [RHEA:32159]
